Vitamin B6 metabolism in Enterococcus asini ATCC 700915
Subsystem of AGORA2 Enterococcus asini ATCC 700915, a genome-scale metabolic model of Enterococcus asini ATCC 700915, version 2.01. It holds 7 reactions and 8 genes.

1. Erythrose 4-phosphate dehydrogenase, EC 1.2.1.72
   D-Erythrose 4-phosphate + Water + Nicotinamide adenine dinucleotide ⇌ 4-Phospho-D-erythronate + 2 proton + Nicotinamide adenine dinucleotide - reduced  (cytosol)
   Genes: 1158606.4.640.peg or 1158606.4.88.peg
   MetaNetX MNXR1822

2. Erythronate 4-phosphate (4per) dehydrogenase, EC 1.1.1.290
   4-Phospho-D-erythronate + Nicotinamide adenine dinucleotide ⇌ proton + Nicotinamide adenine dinucleotide - reduced + 2-Oxo-3-hydroxy-4-phosphobutanoate  (cytosol)
   Genes: 1158606.4.1726_4.peg or 1158606.4.2296_4.peg or 1158606.4.490_4.peg
   MetaNetX MNXR4160

3. O-Phospho-4-hydroxy-L-threonine:2-oxoglutarate aminotransferase, EC 2.6.1.52
   L-glutamate + 2-Oxo-3-hydroxy-4-phosphobutanoate ⇌ 2-Oxoglutarate + O-Phospho-4-hydroxy-L-threonine  (cytosol)
   Genes: 1158606.4.489.peg
   MetaNetX MNXR32039

4. 4-Hydroxy-L-threonine synthase, EC 4.2.3.1
   Water + O-Phospho-4-hydroxy-L-threonine → 4-Hydroxy-L-threonine + hydrogenphosphate  (cytosol)
   Genes: g.30358.CDS.1804
   MetaNetX MNXR239

5. Pyridoxamine Kinase, EC 2.7.1.35
   ATP + Pyridoxamine → ADP + proton + Pyridoxamine 5-phosphate  (cytosol)
   Genes: g.30358.CDS.1963
   Rhea 25107; KEGG R02493; MetaNetX MNXR103357

6. Pyridoxal Kinase, EC 2.7.1.35
   ATP + Pyridoxal → ADP + proton + Pyridoxal 5-phosphate  (cytosol)
   Genes: g.30358.CDS.1963
   Rhea 10227; KEGG R00174; MetaNetX MNXR103361

7. Pyridoxine Kinase, EC 2.7.1.35
   ATP + Pyridoxine → ADP + proton + Pyridoxine 5-phosphate  (cytosol)
   Genes: g.30358.CDS.1963
   Rhea 25111; KEGG R01909; MetaNetX MNXR103362

Genes: g.30358.CDS.1804, 1158606.4.640.peg, 1158606.4.88.peg, 1158606.4.489.peg, 1158606.4.1726_4.peg, 1158606.4.2296_4.peg, 1158606.4.490_4.peg, g.30358.CDS.1963